Amino sugar and nucleotide sugar metabolism in Mycobacterium heraklionense
Subsystem of 512402.5 (emmamglass/ProbioticsAndWomensHealth), a genome-scale metabolic model of Mycobacterium heraklionense. It holds 12 reactions and 18 genes.
The model file names no subsystems; reactions are grouped by the subsystem or pathway that their identifiers have in BiGG, VMH, KEGG or MetaCyc, so a group may be only a fragment of its pathway.
Identifiers like sru:SRU_0372 are KEGG genes, often of other species, which seem to stand in for this genome's matching genes.

1. chitobiose N-acetylglucosaminohydrolase (rxn15005_c), EC 3.2.1.52
   Chitobiose + H2O <=> 2 N-Acetyl-beta-D-glucosamine  (cytosol)
   Genes: sru:SRU_0372 or mhib:MHIB_32950 or rmr:Rmar_0925 or aaxa:NCTC10138_00181 or pth:PTH_2281 or rbar:AWN76_000305

2. N-Acetyl-D-glucosamine-6-phosphate amidohydrolase (rxn01484_c), EC 3.5.1.25
   N-Acetyl-D-glucosamine 6-phosphate + H2O <=> D-Glucosamine phosphate + Acetate  (cytosol)
   Genes: mjd:JDM601_3155 or phw:G7075_16130 or acti:UA75_30020 or acr:Acry_1419

3. D-Glucosamine-6-Phosphate Aminohydrolase (Ketol Isomerizing) (rxn15061_c), EC 3.5.99.6
   H2O + D-Glucosamine phosphate <=> NH3 + 6-O-phosphonato-beta-D-fructofuranose  (cytosol)
   Genes: rba:RB3556

4. Phosphoglucosamine Mutase (rxn32450_c), EC 5.4.2.10
   D-Glucosamine phosphate <=> D-Glucosamine1-phosphate  (cytosol)
   Genes: mter:4434518_03253

5. Glucosamine-1-Phosphate N-Acetyltransferase (rxn30020_c), EC 2.3.1.157
   D-Glucosamine1-phosphate + Acetyl-CoA => CoA + H+ + N-Acetyl-D-glucosamine1-phosphate  (cytosol)
   Genes: mhib:MHIB_04800

6. Udp-N-Acetylglucosamine Diphosphorylase (rxn30068_c), EC 2.7.7.23
   N-Acetyl-D-glucosamine1-phosphate + UTP <=> PPi + UDP-N-acetylglucosamine  (cytosol)
   Genes: mhib:MHIB_04800

7. Phosphoenolpyruvate:Udp-N-Acetyl-D-Glucosamine 1-Carboxyvinyl-Transferase (rxn00461_c), EC 2.5.1.7
   UDP-N-acetylglucosamine + Phosphoenolpyruvate => UDP-N-acetylglucosamine enolpyruvate + Phosphate  (cytosol)
   Genes: dco:SAMEA4475696_1608 or mmin:MMIN_29130

8. UDP-N-acetylmuramate:NADP+ oxidoreductase (rxn02285_c), EC 1.1.1.158, 1.3.1.98
   NADP + UDP-MurNAc <=> NADPH + H+ + UDP-N-acetylglucosamine enolpyruvate  (cytosol)
   Genes: mhib:MHIB_39950

9. UDP-N-acetylmuramate:NADP+ oxidoreductase (rxn02284_c), EC 1.1.1.158, 1.3.1.98
   UDP-MurNAc + NAD <=> NADH + H+ + UDP-N-acetylglucosamine enolpyruvate  (cytosol)
   Genes: mhib:MHIB_39950

10. UDP-N-acetyl-D-glucosamine 2-epimerase (rxn00297_c), EC 5.1.3.14
   UDP-N-acetylglucosamine <=> UDP-N-acetyl-D-mannosamine  (cytosol)

11. CDP-4-dehydro-3,6-dideoxy-D-glucose:NAD+ 3-oxydoreductase (rxn02432_c), EC 1.17.1.1
   CDP-4-dehydro-3,6-dideoxy-D-glucose + H2O + NAD <=> CDP-4-dehydro-6-deoxy-D-glucose + NADH + H+  (cytosol)
   Genes: cup:BKK80_25025 or afi:Acife_2067

12. CDP-4-dehydro-3,6-dideoxy-D-glucose:NADP+ 3-oxydoreductase (rxn02433_c), EC 1.17.1.1
   H2O + NADP + CDP-4-dehydro-3,6-dideoxy-D-glucose <=> NADPH + H+ + CDP-4-dehydro-6-deoxy-D-glucose  (cytosol)
   Genes: cup:BKK80_25025 or afi:Acife_2067

Genes: sru:SRU_0372, mhib:MHIB_32950, rmr:Rmar_0925, aaxa:NCTC10138_00181, pth:PTH_2281, rbar:AWN76_000305, dco:SAMEA4475696_1608, mmin:MMIN_29130, mhib:MHIB_04800, mjd:JDM601_3155, phw:G7075_16130, acti:UA75_30020, acr:Acry_1419, rba:RB3556, mhib:MHIB_39950, cup:BKK80_25025, afi:Acife_2067, mter:4434518_03253